Organism: Vallicoccus soli. Proteins placed by automatic annotation (unreviewed entries).

Sub-pathway: phenylpyruvate from prephenate
Step 1 of 1: prephenate dehydratase (EC 4.2.1.51). Genes: pheA (D5H78_13645, A0A3A3YVY1)
  prephenate + H(+) = 3-phenylpyruvate + CO2 + H2O [RHEA:21648]

Pathway: L-phenylalanine biosynthesis (amino-acid biosynthesis) in Vallicoccus soli.
